Fe-Mo cofactor biosynthesis in Pseudothauera lacus

Class: Cofactor biosynthesis. Proteins placed by automatic annotation (unreviewed entries).

Other members. Genes: C8261_03020 (A0A2T4IIQ7), nifE (C8261_03025, A0A2T4IIR5), nifB (C8261_03130, A0A2T4IIT4)
